Lipoprotein biosynthesis (signal peptide cleavage) in Mycolicibacterium hodleri

Class: Protein modification. Proteins placed by automatic annotation (unreviewed entries).

Other members. Genes: lspA (EAH80_20825, A0A502E3I5), lspA (D8S82_11575, A0A544W2R0)
